L-lysine degradation via saccharopine pathway in Colletotrichum salicis

Class: Amino-acid degradation. Proteins placed by automatic annotation (unreviewed entries).

Other members. Genes: CSAL01_13637 (A0A135V3Q8), CSAL01_00808 (A0A135V4F8)
